Organism: Gluconobacter aidae. Proteins placed by automatic annotation (unreviewed entries).

Member: anhydro-N-acetylmuramic acid kinase (EC 2.7.1.170). Genes: anmK (GFJ39_00060, A0A7X1SMA7)
  1,6-anhydro-N-acetyl-beta-muramate + ATP + H2O = N-acetyl-D-muramate 6-phosphate + ADP + H(+) [RHEA:24952]

Pathway: 1,6-anhydro-N-acetylmuramate degradation (amino-sugar metabolism) in Gluconobacter aidae.
